Organism: Spirodela polyrhiza
Source: MapMan bin assignment (MapMan store resource 545)

Genes assigned to this bin (1):
- spipo6g0020100

MapMan bin: Solute transport > channels > magnesium cation transporter (MMgT)
Identifier: 24.3.13
Parent bin: Solute transport > channels
